Organism: Agromyces hippuratus. Proteins placed by automatic annotation (unreviewed entries).

Sub-pathway: D-glyceraldehyde 3-phosphate and glycerone phosphate from D-glucose
Step 2 of 4: glucose-6-phosphate isomerase (EC 5.3.1.9). Genes: pgi (BJY17_000849, A0A852WPK0)
  alpha-D-glucose 6-phosphate = beta-D-fructose 6-phosphate [RHEA:11816]
Step 3 of 4: 6-phosphofructokinase (EC 2.7.1.11). Genes: pfkA (BJY17_000200, A0A852WU08)
  beta-D-fructose 6-phosphate + ATP = beta-D-fructose 1,6-bisphosphate + ADP + H(+) [RHEA:16109]
Step 4 of 4: fructose-bisphosphate aldolase (EC 4.1.2.13). Genes: BJY17_003522 (A0A852XAA7)
  beta-D-fructose 1,6-bisphosphate = D-glyceraldehyde 3-phosphate + dihydroxyacetone phosphate [RHEA:14729]

Sub-pathway: D-glyceraldehyde 3-phosphate from glycerone phosphate
Step 1 of 1: triose-phosphate isomerase (EC 5.3.1.1). Genes: tpiA (BJY17_000855, A0A852WRC1)
  D-glyceraldehyde 3-phosphate = dihydroxyacetone phosphate [RHEA:18585]

Sub-pathway: pyruvate from D-glyceraldehyde 3-phosphate
Step 2 of 5: phosphoglycerate kinase (EC 2.7.2.3). Genes: pgk (BJY17_000856, A0A852WQ43)
  (2R)-3-phosphoglycerate + ATP = (2R)-3-phospho-glyceroyl phosphate + ADP [RHEA:14801]
Step 3 of 5: phosphoglycerate mutase (2,3-diphosphoglycerate-dependent) (EC 5.4.2.11); phosphoglycerate mutase (2,3-diphosphoglycerate-independent) (EC 5.4.2.12). Genes: gpmA (BJY17_001521, A0A852X087)
  (2R)-2-phosphoglycerate = (2R)-3-phosphoglycerate [RHEA:15901]
Step 4 of 5: phosphopyruvate hydratase (EC 4.2.1.11). Genes: eno (BJY17_003480, A0A852X3N2)
  (2R)-2-phosphoglycerate = phosphoenolpyruvate + H2O [RHEA:10164]
Step 5 of 5: pyruvate kinase (EC 2.7.1.40). Genes: BJY17_000874 (A0A852WQU6)
  pyruvate + ATP = phosphoenolpyruvate + ADP + H(+) [RHEA:18157]

Pathway: glycolysis (carbohydrate degradation) in Agromyces hippuratus.
